Pathway: Cobalamin transport and metabolism - Nereida sp. NH-UV-3
KEGG pathway ner04980
Organism: Nereida sp. NH-UV-3 (Prokaryotes > Bacteria > Alphaproteobacteria > Nereida)
The steps and any description are KEGG's general ones. This genome's genes are matched to them by orthology.
Only part of this genome's gene assignments is listed here.
Class: Organismal Systems > Digestive system

[Interactions and regulation (reference wiring, genes placed by orthology)]
* Cobamide coenzyme activates mcm.

[Genes]
* mcm (NeNHUV3_08530): methylmalonyl-CoA mutase [K01847; EC 5.4.99.2]
